Riboflavin biosynthesis in Burkholderia latens

Class: Cofactor biosynthesis. Proteins placed by automatic annotation (unreviewed entries).

Sub-pathway: 2-hydroxy-3-oxobutyl phosphate from D-ribulose 5-phosphate
Step 1 of 1: 3,4-dihydroxy-2-butanone-4-phosphate synthase (EC 4.1.99.12). Genes: ribB (F7R21_25650, A0A6H9STE0), ribB (F7R21_10405, A0A6H9STJ3), ribB (F7R21_05630, A0A6H9T3Y8)
  D-ribulose 5-phosphate = (2S)-2-hydroxy-3-oxobutyl phosphate + formate + H(+) [RHEA:18457]

Sub-pathway: 5-amino-6-(D-ribitylamino)uracil from GTP
Step 1 of 4: GTP cyclohydrolase II (EC 3.5.4.25). Genes: ribA (F7R21_13855, A0A6H9SRX9)
  GTP + 4 H2O = 2,5-diamino-6-hydroxy-4-(5-phosphoribosylamino)-pyrimidine + formate + 2 phosphate + 3 H(+) [RHEA:23704]
Step 2 of 4: diaminohydroxyphosphoribosylaminopyrimidine deaminase (EC 3.5.4.26); 5-amino-6-(5-phosphoribosylamino)uracil reductase (EC 1.1.1.193). Genes: ribD (F7R21_05645, A0A6H9TUA3)
  2,5-diamino-6-hydroxy-4-(5-phosphoribosylamino)-pyrimidine + H2O + H(+) = 5-amino-6-(5-phospho-D-ribosylamino)uracil + NH4(+) [RHEA:21868]
  5-amino-6-(5-phospho-D-ribitylamino)uracil + NADP(+) = 5-amino-6-(5-phospho-D-ribosylamino)uracil + NADPH + H(+) [RHEA:17845]

Sub-pathway: riboflavin from 2-hydroxy-3-oxobutyl phosphate and 5-amino-6-(D-ribitylamino)uracil
Step 1 of 2: 6,7-dimethyl-8-ribityllumazine synthase (EC 2.5.1.78). Genes: ribH (F7R21_05625, A0A1B4NQ15)
  (2S)-2-hydroxy-3-oxobutyl phosphate + 5-amino-6-(D-ribitylamino)uracil = 6,7-dimethyl-8-(1-D-ribityl)lumazine + phosphate + 2 H2O + H(+) [RHEA:26152]
